Adenosylcobalamin biosynthesis in Methanocorpusculum labreanum Z

Class: Cofactor biosynthesis. Proteins placed by automatic annotation (unreviewed entries).

Sub-pathway: cob(II)yrinate a,c-diamide from sirohydrochlorin (anaerobic route)
Step 10 of 10: cobyrinate a,c-diamide synthase (glutamine-hydrolyzing) (EC 6.3.5.11); Ni-sirohydrochlorin a,c-diamide synthase (EC 6.3.5.12). Genes: cbiA (Mlab_0521, A2SQT9), cbiA (Mlab_1072, A2SSD5)
  cob(II)yrinate + 2 L-glutamine + 2 ATP + 2 H2O = cob(II)yrinate a,c diamide + 2 L-glutamate + 2 ADP + 2 phosphate + 2 H(+) [RHEA:26289]
  Ni-sirohydrochlorin + 2 L-glutamine + 2 ATP + 2 H2O = Ni-sirohydrochlorin a,c-diamide + 2 L-glutamate + 2 ADP + 2 phosphate + 2 H(+) [RHEA:52896]

Sub-pathway: adenosylcobalamin from cob(II)yrinate a,c-diamide
Step 7 of 7: adenosylcobinamide-GDP ribazoletransferase (EC 2.7.8.26). Genes: cobS (Mlab_1443, A2STF2)
  alpha-ribazole + adenosylcob(III)inamide-GDP = adenosylcob(III)alamin + GMP + H(+) [RHEA:16049]
  alpha-ribazole 5'-phosphate + adenosylcob(III)inamide-GDP = adenosylcob(III)alamin 5'-phosphate + GMP + H(+) [RHEA:23560]

Not placed at a step:
Other members. Genes: cobD (Mlab_0061, A2SPI3), Mlab_1078 (A2SSE1), Mlab_1080 (A2SSE3), Mlab_1081 (A2SSE4), Mlab_1083 (A2SSE6), cbiN (Mlab_1084, A2SSE7), cobQ (Mlab_1099, A2SSG2)
